Organism: Microbacterium sorbitolivorans. Proteins placed by automatic annotation (unreviewed entries).

Sub-pathway: D-ribose 5-phosphate from beta-D-ribopyranose
Step 2 of 2: ribokinase (EC 2.7.1.15). Genes: rbsK (DTO57_08210, A0A367Y2I5)
  D-ribose + ATP = D-ribose 5-phosphate + ADP + H(+) [RHEA:13697]

Pathway: D-ribose degradation (carbohydrate metabolism) in Microbacterium sorbitolivorans.
